Anaplerotic Reactions in Pelobacter acetylenicus DSM 3246
Subsystem of EMBL GEMs Pelobacter acetylenicus DSM 3246, a genome-scale metabolic model of Pelobacter acetylenicus DSM 3246. It holds 3 reactions and 4 genes.
The model file names no subsystems; reactions are grouped by the subsystem or pathway that their identifiers have in BiGG, VMH, KEGG or MetaCyc, so a group may be only a fragment of its pathway.

1. Inorganic diphosphatase (PPA), EC 3.6.1.1
   H2O + Diphosphate -> H+ + 2 Phosphate  (cytosol)
   Genes: WP_072287465.1 or WP_072287655.1 or WP_072287725.1

2. Inorganic triphosphatase (PPA2), EC 3.6.1.25
   H2O + Inorganic triphosphate -> H+ + Phosphate + Diphosphate  (cytosol)
   Genes: WP_072287465.1 or WP_072287655.1 or WP_072287725.1

3. Phosphoenolpyruvate carboxylase (PPC), EC 4.1.1.31
   CO2 + H2O + Phosphoenolpyruvate -> H+ + Oxaloacetate + Phosphate  (cytosol)
   Genes: WP_072286123.1